Purine nucleoside salvage in Paracoccus aminovorans

Class: Purine metabolism. Proteins placed by automatic annotation (unreviewed entries).

Other members. Genes: SAMN04488021_14124 (A0A1I3DR34)
